A KEGG organism pathway
Organism: Natronobacterium lacisalsi (Prokaryotes > Archaea > Methanobacteriota > Natronobacterium)
Projected from a reference pathway through KEGG orthologs, so not all of it need apply to this organism.

## Reactions
- 1D-myo-Inositol 3-phosphate => myo-Inositol. 1D-myo-Inositol 3-phosphate + H2O <=> myo-Inositol + Orthophosphate (R01187, EC 3.1.3.25). Catalysed by myo-inositol-1(or 4)-monophosphatase: CHINAEXTREME11890, CHINAEXTREME15825, CHINAEXTREME11040.
- Inositol 1-phosphate => myo-Inositol. Inositol 1-phosphate + H2O <=> myo-Inositol + Orthophosphate (R01185, EC 3.1.3.25). Catalysed by myo-inositol-1(or 4)-monophosphatase: CHINAEXTREME11890, CHINAEXTREME15825, CHINAEXTREME11040.
- Glycerone phosphate => D-Glyceraldehyde 3-phosphate. D-Glyceraldehyde 3-phosphate <=> Glycerone phosphate (R01015, EC 5.3.1.1). Catalysed by triosephosphate isomerase (TIM): CHINAEXTREME12860, CHINAEXTREME07880.
- myo-Inositol 4-phosphate => myo-Inositol. myo-Inositol 4-phosphate + H2O <=> myo-Inositol + Orthophosphate (R01186, EC 3.1.3.25). Catalysed by myo-inositol-1(or 4)-monophosphatase: CHINAEXTREME11890, CHINAEXTREME15825, CHINAEXTREME11040.

Name of this pathway: Inositol phosphate metabolism - Natronobacterium lacisalsi
KEGG pathway hlc00562
Class: Metabolism > Carbohydrate metabolism
